EMBL GEMs Pelosinus fermentans JBW45: Lipopolysaccharide Biosynthesis / Recycling
Organism: Pelosinus fermentans JBW45
50 reactions and 23 genes.
The model file names no subsystems; reactions are grouped by the subsystem or pathway that their identifiers have in BiGG, VMH, KEGG or MetaCyc, so a group may be only a fragment of its pathway.

1. 3-deoxy -D-manno-octulosonic -acid 8-phosphate synthase, EC 2.5.1.55
   D-Arabinose 5-phosphate + H2O + Phosphoenolpyruvate -> 3-Deoxy-D-manno-octulosonate 8-phosphate + Phosphate  (cytosol)
   Genes: WP_007958967.1

2. 3-deoxy-manno-octulosonate-8-phosphatase, EC 3.1.3.45
   H2O + 3-Deoxy-D-manno-octulosonate 8-phosphate -> 3-Deoxy-D-manno-2-octulosonate + Phosphate  (cytosol)
   Genes: WP_007958973.1

3. 3-deoxy-manno-octulosonate cytidylyltransferase, EC 2.7.7.38
   CTP + 3-Deoxy-D-manno-2-octulosonate -> CMP-3-deoxy-D-manno-octulosonate + Diphosphate  (cytosol)
   Genes: WP_007958966.1

4. 3-deoxy-D-manno-octulosonic acid transferase, EC 2.4.99.12
   CMP-3-deoxy-D-manno-octulosonate + 2,3,2'3'-Tetrakis(beta-hydroxymyristoyl)-D-glucosaminyl-1,6-beta-D-glucosamine 1,4'-bisphosphate -> CMP + H+ + KDO-lipid IV(A)  (cytosol)
   Genes: WP_007958964.1

5. 3-deoxy-D-manno-octulosonic acid transferase, EC 2.4.99.13
   CMP-3-deoxy-D-manno-octulosonate + KDO-lipid IV(A) -> CMP + H+ + KDO(2)-lipid IV(A)  (cytosol)
   Genes: WP_007958964.1

6. Endotoxin Synthesis (lauroyl transferase), EC 2.3.1.241
   Dodecanoyl-ACP (n-C12:0ACP) + KDO(2)-lipid IV(A) -> Acyl carrier protein + KDO(2)-lipid IV(A) with laurate  (cytosol)
   Genes: WP_007958974.1

7. UDP-N-acetylglucosamine acyltransferase, EC 2.3.1.129
   (R)-3-Hydroxytetradecanoyl-[acyl-carrier protein] + UDP-N-acetyl-D-glucosamine <-> Acyl carrier protein + UDP-3-O-(3-hydroxytetradecanoyl)-N-acetylglucosamine  (cytosol)
   Genes: WP_007958952.1

8. UDP-2-N-acetylglucose-2,3-diamine acyltransferase
   (R)-3-Hydroxytetradecanoyl-[acyl-carrier protein] + UDP-2-N-acetylglucose-2,3-diamine <-> Acyl carrier protein + H+ + UDP-3-N-(3-hydroxytetradecanoyl)-2-N-acetylglucosediamine  (cytosol)
   Genes: WP_007958952.1

9. UDP-3-N-2-N-acetylglucosediamine deacetylase
   H2O + UDP-3-N-(3-hydroxytetradecanoyl)-2-N-acetylglucosediamine -> Acetate + UDP-3-N-(3-hydroxytetradecanoyl)-glucose-2,3-diamine  (cytosol)

10. UDP-3-N-(3-hydroxymyristoyl)glucosediamine 2-N-acyltransferase
   (R)-3-Hydroxytetradecanoyl-[acyl-carrier protein] + UDP-3-N-(3-hydroxytetradecanoyl)-glucose-2,3-diamine -> Acyl carrier protein + H+ + UDP-2,3-bis(3-hydroxytetradecanoyl)glucosediamine  (cytosol)
   Genes: WP_007958932.1

11. Lipid A disaccaride synthase (glucosediaminyl)
   2,3-Bis(3-hydroxytetradecanoyl)-beta-D-glucosediamine 1-phosphate + UDP-2,3-bis(3-hydroxytetradecanoyl)glucosediamine -> H+ + UDP + Lipid A Disaccharide (glucosediaminyl)  (cytosol)
   Genes: WP_007958961.1

12. Tetraacyldisaccharide 4'kinase (glucosediaminyl)
   ATP + Lipid A Disaccharide (glucosediaminyl) -> ADP + H+ + 2,3,2'3'-Tetrakis(beta-hydroxymyristoyl)-D-glucosaminyl-1,6-beta-D-glucosediaminyl 1,4'-bisphosphate  (cytosol)
   Genes: WP_007958965.1

13. 3-deoxy-D-manno-octulosonic acid transferase (glucosediaminyl)
   CMP-3-deoxy-D-manno-octulosonate + 2,3,2'3'-Tetrakis(beta-hydroxymyristoyl)-D-glucosaminyl-1,6-beta-D-glucosediaminyl 1,4'-bisphosphate -> CMP + H+ + KDO-lipid IV(A) (glucosediaminyl)  (cytosol)
   Genes: WP_007958964.1

14. 3-deoxy-D-manno-octulosonic acid transferase (glucosediaminyl)
   CMP-3-deoxy-D-manno-octulosonate + KDO-lipid IV(A) (glucosediaminyl) -> CMP + H+ + KDO(2)-lipid IV(A) (glucosediaminyl)  (cytosol)
   Genes: WP_007958964.1

15. Endotoxin Synthesis (lauroyl transferase) (glucosediaminyl)
   Dodecanoyl-ACP (n-C12:0ACP) + KDO(2)-lipid IV(A) (glucosediaminyl) -> Acyl carrier protein + KDO(2)-lipid IV(A) with laurate (glucosediaminyl)  (cytosol)
   Genes: WP_007958974.1

16. Endotoxin Synthesis (myristoyl transferase) (glucosediaminyl)
   Myristoyl-ACP (n-C14:0ACP) + KDO(2)-lipid IV(A) with laurate (glucosediaminyl) -> Acyl carrier protein + KDO(2)-lipid (A) (glucosediaminyl)  (cytosol)

17. Heptosyltransferase I (LPS core synthesis) (glucosediaminyl)
   ADP-L-glycero-D-manno-heptose + KDO(2)-lipid (A) (glucosediaminyl) -> ADP + H+ + Heptosyl-kdo2-lipidA (glucosediaminyl)  (cytosol)
   Genes: WP_007959018.1

18. Heptosyltransferase II (LPS core synthesis) (glucosediaminyl)
   ADP-L-glycero-D-manno-heptose + Heptosyl-kdo2-lipidA (glucosediaminyl) -> ADP + H+ + Heptosyl-heptosyl-kdo2-lipidA (glucosediaminyl)  (cytosol)
   Genes: WP_007959018.1

19. Glucosyltransferase (LPS core synthesis) (glucosediamine) (glucosyl-(1->4Hep1)-heptosyl-(1->3)-heptosyl-(1->5)-kdo2-lipidA)
   UDPglucose + Heptosyl-heptosyl-kdo2-lipidA (glucosediaminyl) -> H+ + UDP + Glucosyl-heptosyl-heptosyl-kdo2-lipidA (glucosediamine)  (cytosol)
   Genes: WP_007959579.1

20. Heptosyltransferase (LPS core synthesis) (glucosediamine) (heptosyl-(1->3Hep2)-glucosyl-(1->4Hep1)-heptosyl-(1->3)-heptosyl-(1->5)-kdo2-lipidA)
   ADP-L-glycero-D-manno-heptose + Glucosyl-heptosyl-heptosyl-kdo2-lipidA (glucosediamine) -> ADP + H+ + Heptosyl-glucosyl-heptosyl-heptosyl-kdo2-lipidA (glucosediamine)  (cytosol)

21. Geobacter metallireucens modelified lipid A transport via ABC system (periplasm)
   ATP [cytosol] + H2O [cytosol] + Heptosyl-glucosyl-heptosyl-heptosyl-kdo2-lipidA (glucosediamine) [cytosol] -> ADP [cytosol] + H+ [cytosol] + Phosphate [cytosol] + Heptosyl-glucosyl-heptosyl-heptosyl-kdo2-lipidA (glucosediamine) [periplasm]
   Genes: WP_007958963.1

22. 4-amino-4-deoxy-L-arabinotransferase (LPS lipid A modification, periplasmic face of membrane))
   Undecaprenyl phosphate-4-amino-4-deoxy-L-arabinose + Heptosyl-glucosyl-heptosyl-heptosyl-kdo2-lipidA (glucosediamine) -> Undecaprenyl phosphate + 4-Amino-4-deoxy-L-arabinose modified core oligosaccharide lipid A (G. metallireducens, variant 2)  (periplasm)
   Genes: WP_007956359.1

23. G. metallireducens core lipid A transport via ABC system (periplasm to extracellular)
   ATP [cytosol] + H2O [cytosol] + 4-Amino-4-deoxy-L-arabinose modified core oligosaccharide lipid A (G. metallireducens, variant 2) [periplasm] -> ADP [cytosol] + H+ [cytosol] + Phosphate [cytosol] + 4-Amino-4-deoxy-L-arabinose modified core oligosaccharide lipid A (G. metallireducens, variant 2) [extracellular space]

24. Undecaprenyl phosphate transport (cytoplasm to periplasm)
   Undecaprenyl phosphate [periplasm] -> Undecaprenyl phosphate [cytosol]

25. UDP-N-2,N-3-di-(3-hydroxyacyl)glucosediamine pyrophosphatase
   H2O + UDP-2,3-bis(3-hydroxytetradecanoyl)glucosediamine -> 2 H+ + UMP + 2,3-Bis(3-hydroxytetradecanoyl)-beta-D-glucosediamine 1-phosphate  (cytosol)

26. UDP-3-O-acetylglucosamine deacetylase, EC 3.5.1.108
   H2O + UDP-3-O-(3-hydroxytetradecanoyl)-N-acetylglucosamine -> Acetate + UDP-3-O-(3-hydroxytetradecanoyl)-D-glucosamine  (cytosol)
   Genes: WP_007958948.1

27. UDP-3-O-(3-hydroxymyristoyl)glucosamine acyltransferase, EC 2.3.1.191
   (R)-3-Hydroxytetradecanoyl-[acyl-carrier protein] + UDP-3-O-(3-hydroxytetradecanoyl)-D-glucosamine -> Acyl carrier protein + H+ + UDP-2,3-bis(3-hydroxytetradecanoyl)glucosamine  (cytosol)
   Genes: WP_007958932.1

28. Lipid A disaccaride synthase, EC 2.4.1.182
   2,3-Bis(3-hydroxytetradecanoyl)-beta-D-glucosaminyl 1-phosphate + UDP-2,3-bis(3-hydroxytetradecanoyl)glucosamine -> H+ + Lipid A Disaccharide + UDP  (cytosol)
   Genes: WP_007958961.1

29. Tetraacyldisaccharide 4'kinase, EC 2.7.1.130
   ATP + Lipid A Disaccharide -> ADP + H+ + 2,3,2'3'-Tetrakis(beta-hydroxymyristoyl)-D-glucosaminyl-1,6-beta-D-glucosamine 1,4'-bisphosphate  (cytosol)
   Genes: WP_007958965.1

30. UDP-sugar hydrolase, EC 3.6.1.54
   H2O + UDP-2,3-bis(3-hydroxytetradecanoyl)glucosamine -> 2 H+ + 2,3-Bis(3-hydroxytetradecanoyl)-beta-D-glucosaminyl 1-phosphate + UMP  (cytosol)

31. Endotoxin Synthesis (myristoyl transferase), EC 2.3.1.243
   KDO(2)-lipid IV(A) with laurate + Myristoyl-ACP (n-C14:0ACP) -> Acyl carrier protein + KDO(2)-lipid (A)  (cytosol)

32. Heptosyltransferase I (LPS core synthesis), EC 2.4
   ADP-L-glycero-D-manno-heptose + KDO(2)-lipid (A) -> ADP + H+ + Heptosyl-kdo2-lipidA  (cytosol)
   Genes: WP_007959018.1

33. Heptosyltransferase II (LPS core synthesis), EC 2
   ADP-L-glycero-D-manno-heptose + Heptosyl-kdo2-lipidA -> ADP + H+ + Heptosyl-heptosyl-kdo2-lipidA  (cytosol)
   Genes: WP_007959018.1

34. Glucosyltransferase (LPS core synthesis) (glucosyl-(1->4Hep1)-heptosyl-(1->3)-heptosyl-(1->5)-kdo2-lipidA)
   Heptosyl-heptosyl-kdo2-lipidA + UDPglucose -> H+ + UDP + Glucosyl-heptosyl-heptosyl-kdo2-lipidA  (cytosol)
   Genes: WP_007959579.1

35. Heptosyltransferase (LPS core synthesis) (heptosyl-(1->3Hep2)-glucosyl-(1->4Hep1)-heptosyl-(1->3)-heptosyl-(1->5)-kdo2-lipidA)
   ADP-L-glycero-D-manno-heptose + Glucosyl-heptosyl-heptosyl-kdo2-lipidA -> ADP + H+ + Heptosyl-glucosyl-heptosyl-heptosyl-kdo2-lipidA  (cytosol)

36. Geobacter metallireucens modelified lipid A transport via ABC system (periplasm)
   ATP [cytosol] + H2O [cytosol] + Heptosyl-glucosyl-heptosyl-heptosyl-kdo2-lipidA [cytosol] -> ADP [cytosol] + H+ [cytosol] + Phosphate [cytosol] + Heptosyl-glucosyl-heptosyl-heptosyl-kdo2-lipidA [periplasm]
   Genes: WP_007958963.1

37. 4-amino-4-deoxy-L-arabinotransferase (LPS lipid A modification, periplasmic face of membrane))
   Undecaprenyl phosphate-4-amino-4-deoxy-L-arabinose + Heptosyl-glucosyl-heptosyl-heptosyl-kdo2-lipidA -> Undecaprenyl phosphate + 4-Amino-4-deoxy-L-arabinose modified core oligosaccharide lipid A (G. metallireducens, variant 1)  (periplasm)
   Genes: WP_007956359.1

38. G. metallireducens core lipid A transport via ABC system (periplasm to extracellular)
   ATP [cytosol] + H2O [cytosol] + 4-Amino-4-deoxy-L-arabinose modified core oligosaccharide lipid A (G. metallireducens, variant 1) [periplasm] -> ADP [cytosol] + H+ [cytosol] + Phosphate [cytosol] + 4-Amino-4-deoxy-L-arabinose modified core oligosaccharide lipid A (G. metallireducens, variant 1) [extracellular space]

39. Lipid A transport via ABC system (periplasm)
   ATP [cytosol] + H2O [cytosol] + KDO(2)-lipid (A) [cytosol] -> ADP [cytosol] + H+ [cytosol] + Phosphate [cytosol] + KDO(2)-lipid (A) [periplasm]
   Genes: WP_007952598.1 or WP_007953681.1 or WP_007958963.1

40. Lipid A transport via ABC system (periplasm to extracellular)
   ATP [cytosol] + H2O [cytosol] + KDO(2)-lipid (A) [periplasm] -> ADP [cytosol] + H+ [cytosol] + Phosphate [cytosol] + KDO(2)-lipid (A) [extracellular space]

41. Sedoheptulose 7-phosphate isomerase, EC 5.3.1.28
   Sedoheptulose 7-phosphate -> D-Glycero-D-manno-heptose 7-phosphate  (cytosol)
   Genes: WP_007956298.1

42. D-glycero-D-manno-heptose 7-phosphate kinase
   ATP + D-Glycero-D-manno-heptose 7-phosphate -> ADP + D-Glycero-D-manno-heptose 1,7-bisphosphate + H+  (cytosol)
   Genes: WP_007956927.1 or WP_007959006.1

43. D-glycero-D-manno-heptose 1,7-bisphosphate phosphatase
   D-Glycero-D-manno-heptose 1,7-bisphosphate + H2O -> D-Glycero-D-manno-heptose 1-phosphate + Phosphate  (cytosol)
   Genes: WP_007960598.1

44. D-glycero-D-manno-hepose 1-phosphate adenyltransferase, EC 2.7.7.70
   ATP + D-Glycero-D-manno-heptose 1-phosphate + H+ -> ADP-D-glycero-D-manno-heptose + Diphosphate  (cytosol)
   Genes: WP_007956927.1 or WP_007959006.1

45. ADP-D-glycero-D-manno-heptose epimerase, EC 5.1.3.20
   ADP-D-glycero-D-manno-heptose -> ADP-L-glycero-D-manno-heptose  (cytosol)

46. UDP-N-acetylglucosamine 3-dehydrogenase, NAD-dependent
   NAD+ + UDP-N-acetyl-D-glucosamine <-> H+ + NADH + UDP-2-acetamido-2-deoxy-alpha-D-ribo-hexopyranos-3-ulose  (cytosol)
   Genes: WP_007960650.1

47. UDP-2-acetamido-2-deoxy-alpha-D-ribo-hexopyranos-3-ulose 3-aminotransferase
   L-Glutamate + UDP-2-acetamido-2-deoxy-alpha-D-ribo-hexopyranos-3-ulose <-> 2-Oxoglutarate + UDP-2-N-acetylglucose-2,3-diamine  (cytosol)
   Genes: WP_007959189.1

48. UDP-4''-ketopentose:UDP-4-amino-4-deoxy-L-arabinose aminotransferase, EC 2.6.1.87
   L-Glutamate + UDP-4-keto-pyranose <-> 2-Oxoglutarate + Uridine 5''-diphospho-{beta}-4-deoxy-4-amino-L-arabinose  (cytosol)
   Genes: WP_007959182.1

49. UDP-glucuronate C-4'' decarboxylase, EC 1.1.1.305
   NAD+ + UDP-D-glucuronate -> CO2 + NADH + UDP-4-keto-pyranose  (cytosol)

50. Transport (cytoplasm to periplasm)
   Undecaprenyl phosphate-4-amino-4-deoxy-L-arabinose [cytosol] -> Undecaprenyl phosphate-4-amino-4-deoxy-L-arabinose [periplasm]